A KEGG organism pathway
Organism: Geotalea uraniireducens (Prokaryotes > Bacteria > Thermodesulfobacteriota > Geotalea)
Derived from the reference map by orthology, which does not show that the pathway is active here.

[Reactions]
* L-Tyrosine => L-Tyrosyl-tRNA(Tyr). ATP + L-Tyrosine + tRNA(Tyr) <=> AMP + Diphosphate + L-Tyrosyl-tRNA(Tyr) (R02918, EC 6.1.1.1). Catalysed by tyrosyl-tRNA synthetase: Gura_1102.
* L-Alanine => L-Alanyl-tRNA. ATP + L-Alanine + tRNA(Ala) <=> AMP + Diphosphate + L-Alanyl-tRNA (R03038, EC 6.1.1.7). Catalysed by alanyl-tRNA synthetase: Gura_0222.
* L-Arginine => L-Arginyl-tRNA(Arg). ATP + L-Arginine + tRNA(Arg) <=> AMP + Diphosphate + L-Arginyl-tRNA(Arg) (R03646, EC 6.1.1.19). Catalysed by arginyl-tRNA synthetase: Gura_2304.
* L-Asparagine => L-Asparaginyl-tRNA(Asn). ATP + L-Asparagine + tRNA(Asn) <=> AMP + Diphosphate + L-Asparaginyl-tRNA(Asn) (R03648, EC 6.1.1.22). Catalysed by asparaginyl-tRNA synthetase: Gura_2958.
* L-Asparaginyl-tRNA(Asn) => L-Aspartyl-tRNA(Asn). L-Asparaginyl-tRNA(Asn) + L-Glutamate + Orthophosphate + ADP <=> L-Aspartyl-tRNA(Asn) + L-Glutamine + ATP + H2O (R04212, EC 6.3.5.6). Catalysed by aspartyl-tRNA(Asn)/glutamyl-tRNA(Gln) amidotransferase subunit A: Gura_4324; aspartyl-tRNA(Asn)/glutamyl-tRNA(Gln) amidotransferase subunit B: Gura_4323; aspartyl-tRNA(Asn)/glutamyl-tRNA(Gln) amidotransferase subunit C: Gura_4325.
* L-Cysteine => L-Cysteinyl-tRNA(Cys). ATP + L-Cysteine + tRNA(Cys) <=> AMP + Diphosphate + L-Cysteinyl-tRNA(Cys) (R03650, EC 6.1.1.16). Catalysed by cysteinyl-tRNA synthetase: Gura_4174.
* L-Glutamine => Glutaminyl-tRNA. ATP + L-Glutamine + tRNA(Gln) <=> AMP + Diphosphate + Glutaminyl-tRNA (R03652, EC 6.1.1.18). Catalysed by glutaminyl-tRNA synthetase: Gura_4167.
* Glutaminyl-tRNA => L-Glutamyl-tRNA(Gln). Glutaminyl-tRNA + L-Glutamate + Orthophosphate + ADP <=> L-Glutamyl-tRNA(Gln) + L-Glutamine + ATP + H2O (R03905, EC 6.3.5.7). Catalysed by aspartyl-tRNA(Asn)/glutamyl-tRNA(Gln) amidotransferase subunit A: Gura_4324; aspartyl-tRNA(Asn)/glutamyl-tRNA(Gln) amidotransferase subunit B: Gura_4323; aspartyl-tRNA(Asn)/glutamyl-tRNA(Gln) amidotransferase subunit C: Gura_4325.
* Glycine => Glycyl-tRNA(Gly). ATP + Glycine + tRNA(Gly) <=> AMP + Diphosphate + Glycyl-tRNA(Gly) (R03654, EC 6.1.1.14). Catalysed by glycyl-tRNA synthetase alpha chain: Gura_3673; glycyl-tRNA synthetase beta chain: Gura_3672.
* L-Histidine => L-Histidyl-tRNA(His). ATP + L-Histidine + tRNA(His) <=> AMP + Diphosphate + L-Histidyl-tRNA(His) (R03655, EC 6.1.1.21). Catalysed by histidyl-tRNA synthetase: Gura_1887.
* L-Isoleucine => L-Isoleucyl-tRNA(Ile). ATP + L-Isoleucine + tRNA(Ile) <=> AMP + Diphosphate + L-Isoleucyl-tRNA(Ile) (R03656, EC 6.1.1.5). Catalysed by isoleucyl-tRNA synthetase: Gura_4313.
* L-Leucine => L-Leucyl-tRNA. ATP + L-Leucine + tRNA(Leu) <=> AMP + Diphosphate + L-Leucyl-tRNA (R03657, EC 6.1.1.4). Catalysed by leucyl-tRNA synthetase: Gura_3134.
* L-Lysine => L-Lysyl-tRNA. ATP + L-Lysine + tRNA(Lys) <=> AMP + Diphosphate + L-Lysyl-tRNA (R03658, EC 6.1.1.6). Catalysed by lysyl-tRNA synthetase, class II: Gura_3240.
* L-Methionine => L-Methionyl-tRNA. ATP + L-Methionine + tRNA(Met) <=> AMP + Diphosphate + L-Methionyl-tRNA (R03659, EC 6.1.1.10). Catalysed by methionyl-tRNA synthetase: Gura_3156.
* L-Methionyl-tRNA + 10-Formyltetrahydrofolate <=> Tetrahydrofolate + N-Formylmethionyl-tRNA (R03940, EC 2.1.2.9). Catalysed by methionyl-tRNA formyltransferase: Gura_0819, Gura_3697.
* L-Phenylalanine => L-Phenylalanyl-tRNA(Phe). ATP + L-Phenylalanine + tRNA(Phe) <=> AMP + Diphosphate + L-Phenylalanyl-tRNA(Phe) (R03660, EC 6.1.1.20). Catalysed by phenylalanyl-tRNA synthetase alpha chain: Gura_2624; phenylalanyl-tRNA synthetase beta chain: Gura_2623.
* L-Proline => L-Prolyl-tRNA(Pro). ATP + L-Proline + tRNA(Pro) <=> AMP + Diphosphate + L-Prolyl-tRNA(Pro) (R03661, EC 6.1.1.15). Catalysed by prolyl-tRNA synthetase: Gura_2798.
* L-Serine => L-Seryl-tRNA(Ser). ATP + L-Serine + tRNA(Ser) <=> AMP + Diphosphate + L-Seryl-tRNA(Ser) (R03662, EC 6.1.1.11). Catalysed by seryl-tRNA synthetase: Gura_0287.
* L-Threonine => L-Threonyl-tRNA(Thr). ATP + L-Threonine + tRNA(Thr) <=> AMP + Diphosphate + L-Threonyl-tRNA(Thr) (R03663, EC 6.1.1.3). Catalysed by threonyl-tRNA synthetase: Gura_2628.
* L-Tryptophan => L-Tryptophanyl-tRNA(Trp). ATP + L-Tryptophan + tRNA(Trp) <=> AMP + Diphosphate + L-Tryptophanyl-tRNA(Trp) (R03664, EC 6.1.1.2). Catalysed by tryptophanyl-tRNA synthetase: Gura_2250.
* L-Valine => L-Valyl-tRNA(Val). ATP + L-Valine + tRNA(Val) <=> AMP + Diphosphate + L-Valyl-tRNA(Val) (R03665, EC 6.1.1.9). Catalysed by valyl-tRNA synthetase: Gura_1799.
* L-Aspartate => L-Aspartyl-tRNA(Asp). tRNA(Asp) + L-Aspartate + ATP <=> L-Aspartyl-tRNA(Asp) + Diphosphate + AMP (R05577, EC 6.1.1.12). Catalysed by aspartyl-tRNA synthetase: Gura_2196.
* L-Glutamate => L-Glutamyl-tRNA(Glu). tRNA(Glu) + L-Glutamate + ATP <=> L-Glutamyl-tRNA(Glu) + Diphosphate + AMP (R05578, EC 6.1.1.17). Catalysed by glutamyl-tRNA synthetase: Gura_2300.
* L-Serine => L-Seryl-tRNA(Sec). ATP + L-Serine + tRNA(Sec) <=> AMP + Diphosphate + L-Seryl-tRNA(Sec) (R08218, EC 6.1.1.11). Catalysed by seryl-tRNA synthetase: Gura_0287.
* L-Seryl-tRNA(Sec) => L-Selenocysteinyl-tRNA(Sec). L-Seryl-tRNA(Sec) + Selenophosphoric acid <=> L-Selenocysteinyl-tRNA(Sec) + Orthophosphate (R08219, EC 2.9.1.1). Catalysed by L-seryl-tRNA(Ser) seleniumtransferase: Gura_4162.

[Other genes on the map]
* Gura_R0017: tRNA-Ala [K14218]
* Gura_R0046: tRNA-Ala [K14218]
* Gura_R0002: tRNA-Ala [K14218]
* Gura_R0028: tRNA-Ala [K14218]
* Gura_R0035: tRNA-Arg [K14219]
* Gura_R0006: tRNA-Arg [K14219]
* Gura_R0049: tRNA-Arg [K14219]
* Gura_R0038: tRNA-Arg [K14219]
* Gura_R0005: tRNA-Arg [K14219]
* Gura_R0058: tRNA-Asn [K14220]
* Gura_R0023: tRNA-Asp [K14221]
* Gura_R0021: tRNA-Asp [K14221]
* Gura_R0037: tRNA-Cys [K14222]
* Gura_R0032: tRNA-Gln [K14223]
* Gura_R0051: tRNA-Gln [K14223]
* Gura_R0009: tRNA-Glu [K14224]
* Gura_R0031: tRNA-Glu [K14224]
* Gura_R0030: tRNA-Gly [K14225]
* Gura_R0043: tRNA-Gly [K14225]
* Gura_R0012: tRNA-Gly [K14225]
* Gura_R0034: tRNA-His [K14226]
* Gura_R0016: tRNA-Ile [K14227]
* Gura_R0047: tRNA-Ile [K14227]
* Gura_R0026: tRNA-Leu [K14228]
* Gura_R0033: tRNA-Leu [K14228]
* Gura_R0025: tRNA-Leu [K14228]
* Gura_R0029: tRNA-Leu [K14228]
* Gura_R0020: tRNA-Leu [K14228]
* Gura_R0008: tRNA-Lys [K14229]
* Gura_R0041: tRNA-Met [K14230]
* Gura_R0042: tRNA-Met [K14230]
* Gura_R0054: tRNA-Met [K14230]
* Gura_R0007: tRNA-Phe [K14231]
* Gura_R0036: tRNA-Pro [K14232]
* Gura_R0055: tRNA-Pro [K14232]
* Gura_R0039: tRNA-Pro [K14232]
* Gura_R0003: tRNA-Ser [K14233]
* Gura_R0001: tRNA-Ser [K14233]
* Gura_R0004: tRNA-Ser [K14233]
* Gura_R0056: tRNA-Ser [K14233]
* Gura_R0013: tRNA-Thr [K14234]
* Gura_R0052: tRNA-Thr [K14234]
* Gura_R0010: tRNA-Thr [K14234]
* Gura_R0014: tRNA-Trp [K14235]
* Gura_R0011: tRNA-Tyr [K14236]
* Gura_R0024: tRNA-Val [K14237]
* Gura_R0022: tRNA-Val [K14237]
* Gura_R0040: tRNA-Val [K14237]
* Gura_R0050: tRNA-Sec [K14238]

This pathway is Aminoacyl-tRNA biosynthesis - Geotalea uraniireducens.
KEGG pathway gur00970
Class: Genetic Information Processing > Translation
